Organism: Ceratophyllum demersum
Source: MapMan bin assignment (PLAZA 5.0)

Genes assigned to this bin (1):
- CDE02G3533

MapMan bin: Vesicle trafficking > post-Golgi trafficking > clathrin coated vesicle (CCV) machinery > AP-2 cargo adaptor complex > small subunit sigma (AP2S)
Identifier: 22.3.1.3.4
Parent bin: Vesicle trafficking > post-Golgi trafficking > clathrin coated vesicle (CCV) machinery > AP-2 cargo adaptor complex
